Organism: Photobacterium lutimaris. Proteins placed by automatic annotation (unreviewed entries).

Sub-pathway: prephenate from chorismate
Step 1 of 1: chorismate mutase (EC 5.4.99.5); prephenate dehydrogenase (EC 1.3.1.12). Genes: tyrA (C9I99_26180, A0A2T3IJ50)
  chorismate = prephenate [RHEA:13897]
  prephenate + NAD(+) = 3-(4-hydroxyphenyl)pyruvate + CO2 + NADH [RHEA:13869]
Step 1 of 1: chorismate mutase (EC 5.4.99.5); prephenate dehydratase (EC 4.2.1.51). Genes: pheA (C9I99_26175, A0A2T3IJ24)
  chorismate = prephenate [RHEA:13897]
  prephenate + H(+) = 3-phenylpyruvate + CO2 + H2O [RHEA:21648]

Pathway: prephenate biosynthesis (metabolic intermediate biosynthesis) in Photobacterium lutimaris.
